A KEGG organism pathway
Organism: Mycoplasmopsis edwardii (Prokaryotes > Bacteria > Mycoplasmatota > Mycoplasmopsis)
Genes are placed on KEGG's reference pathway by orthology. The organism may not use every step.

Reactions:
  Glycine <=> L-Serine. 5,10-Methylenetetrahydrofolate + Glycine + H2O <=> Tetrahydrofolate + L-Serine (R00945, EC 2.1.2.1). Catalysed by glycine hydroxymethyltransferase: MCYN0465_1 (NCTC10132_00782).
  Dihydrolipoylprotein => Lipoylprotein. Dihydrolipoylprotein + NAD+ <=> Lipoylprotein + NADH + H+ (R03815, EC 1.8.1.4). Catalysed by dihydrolipoyl dehydrogenase: pdhD_1 (NCTC10132_00447), trxB_1 (NCTC10132_01045).
  2-Phospho-D-glycerate <=> 3-Phospho-D-glycerate (R01518, EC 5.4.2.11, 5.4.2.12). Catalysed by 2,3-bisphosphoglycerate-dependent phosphoglycerate mutase: NCTC10132_01336; 2,3-bisphosphoglycerate-independent phosphoglycerate mutase: pgam_1 (NCTC10132_00326).

The pathway described above: Glycine, serine and threonine metabolism - Mycoplasmopsis edwardii
KEGG pathway medw00260
Class: Metabolism > Amino acid metabolism
